Organism: Allobosea lupini. Proteins placed by automatic annotation (unreviewed entries).

Member: trehalose-phosphatase (EC 3.1.3.12). Genes: SAMN04515666_103592 (A0A1H7PSY4)
  alpha,alpha-trehalose 6-phosphate + H2O = alpha,alpha-trehalose + phosphate [RHEA:23420]
Other members. Genes: SAMN04515666_1127 (A0A1H7YJJ5)

Pathway: trehalose biosynthesis (glycan biosynthesis) in Allobosea lupini.
